Organism: Setaria viridis
Source: MapMan bin assignment (PLAZA 5.0)

Genes assigned to this bin (2):
- LOC117837300 (uncharacterized LOC117837300)
- LOC117840854 (uncharacterized LOC117840854)

MapMan bin: Chromatin organisation > nucleosome remodeling > SWI/SNF chromatin remodeling complexes > plant-specific components > component DSSP-related
Identifier: 12.4.1.3.3
Parent bin: Chromatin organisation > nucleosome remodeling > SWI/SNF chromatin remodeling complexes > plant-specific components
